# Phosphotransferase system (PTS) - Legionella hackeliae
KEGG pathway lha02060
Organism: Legionella hackeliae (Prokaryotes > Bacteria > other Gammaproteobacteria > Legionella)
Derived from the reference map by orthology, which does not show that the pathway is active here.
Class: Environmental Information Processing > Membrane transport

Interactions and regulation (reference wiring, genes placed by orthology):
  ptsP activates ptsH by phosphorylation.
  ptsH activates LHA_0585 [ptsN] by phosphorylation.
  Nitrogen is linked to LHA_0585 [ptsN] (relation type not given).

Genes:
  ptsP (LHA_0190): Phosphoenolpyruvate-protein phosphotransferase ptsP [K08484; EC 2.7.3.9]
  ptsH (LHA_0583): Phosphocarrier protein HPr [K08485]
  LHA_0585: putative PTS IIA-like nitrogen-regulatory protein PtsN [K02806; EC 2.7.1.-]
